Organism: Setaria italica
Source: MapMan bin assignment (PLAZA 5.0)

Component (1):
Seita.9G579900

Scaffolding component (1):
Seita.9G190300

MapMan bin: DNA damage response > nucleotide excision repair (NER) > XPF-ERCC1 DNA repair endonuclease complex
Identifier: 14.6.4
Parent bin: DNA damage response > nucleotide excision repair (NER)
Child terms with annotated genes: DNA damage response > nucleotide excision repair (NER) > XPF-ERCC1 DNA repair endonuclease complex > endonuclease component XPF (1); DNA damage response > nucleotide excision repair (NER) > XPF-ERCC1 DNA repair endonuclease complex > scaffolding component ERCC1 (1)
